Organism: Oharaeibacter diazotrophicus. Proteins placed by automatic annotation (unreviewed entries).

Sub-pathway: 1-deoxy-D-xylulose 5-phosphate from D-glyceraldehyde 3-phosphate and pyruvate
Step 1 of 1: 1-deoxy-D-xylulose-5-phosphate synthase (EC 2.2.1.7). Genes: dxs (EDD54_3295, A0A4R6RB30)
  D-glyceraldehyde 3-phosphate + pyruvate + H(+) = 1-deoxy-D-xylulose 5-phosphate + CO2 [RHEA:12605]

Pathway: 1-deoxy-D-xylulose 5-phosphate biosynthesis (metabolic intermediate biosynthesis) in Oharaeibacter diazotrophicus.
